Hexose metabolism in Vibrio ziniensis

Class: Carbohydrate metabolism. Proteins placed by automatic annotation (unreviewed entries).

Member: aldose 1-epimerase (EC 5.1.3.3). Genes: galM (G5S32_02850, A0A6G7CG18)
  alpha-D-glucose = beta-D-glucose [RHEA:10264]
